Organism: Paraurantiacibacter namhicola. Proteins placed by automatic annotation (unreviewed entries).

Member: apolipoprotein N-acyltransferase (EC 2.3.1.269). Genes: lnt (A6F65_00217, A0A1C7D513)
  N-terminal S-1,2-diacyl-sn-glyceryl-L-cysteinyl-[lipoprotein] + a glycerophospholipid = N-acyl-S-1,2-diacyl-sn-glyceryl-L-cysteinyl-[lipoprotein] + a 2-acyl-sn-glycero-3-phospholipid + H(+) [RHEA:48228]

Pathway: lipoprotein biosynthesis (N-acyl transfer) (protein modification) in Paraurantiacibacter namhicola.
